Menaquinone biosynthesis in Candidatus Criblamydia sequanensis CRIB-18

Class: Quinol/quinone metabolism. Proteins placed by automatic annotation (unreviewed entries).

Sub-pathway: menaquinol from 1,4-dihydroxy-2-naphthoate
Step 1 of 2: 1,4-dihydroxy-2-naphthoate polyprenyltransferase (EC 2.5.1.74). Genes: menA (CSEC_0852, A0A090D196)
  an all-trans-polyprenyl diphosphate + 1,4-dihydroxy-2-naphthoate + H(+) = a 2-demethylmenaquinol + CO2 + diphosphate [RHEA:26478]
Step 2 of 2: demethylmenaquinone methyltransferase (EC 2.1.1.163). Genes: menG (CSEC_0849, A0A090CYK6)
  a 2-demethylmenaquinol + S-adenosyl-L-methionine = a menaquinol + S-adenosyl-L-homocysteine + H(+) [RHEA:42640]

Not placed at a step:
Member: 1,4-dihydroxy-2-naphthoyl-CoA synthase (EC 4.1.3.36). Genes: menB (CSEC_0853, A0A090CYQ6)
  2-succinylbenzoyl-CoA + H(+) = 1,4-dihydroxy-2-naphthoyl-CoA + H2O [RHEA:26562]
